Galactose metabolism in Leptospirillum ferrooxidans C2-3

Class: Carbohydrate metabolism. Proteins placed by automatic annotation (unreviewed entries).

Member: UDP-glucose 4-epimerase (EC 5.1.3.2). Genes: epsS (LFE_0945, I0IN00)
  UDP-alpha-D-glucose = UDP-alpha-D-galactose [RHEA:22168]
Other members. Genes: LFE_2206 (I0IRI0)
